Organism: Thauera phenylacetica B4P. Proteins placed by automatic annotation (unreviewed entries).

Other members. Genes: C667_10025 (N6YSB1)

Pathway: nitrate reduction (assimilation) (nitrogen metabolism) in Thauera phenylacetica B4P.
